One subsystem of Path2Models BMID000000140447, a genome-scale metabolic model of Photorhabdus asymbiotica subsp. asymbiotica (strain ATCC 43949 / 3105-77): 7 reactions and 19 genes.
The model assigns no subsystems; reactions are grouped by the KEGG pathway of their KEGG reaction, so a group may be only a fragment of its pathway. Arrows are two-way because the pipeline did not curate directions.

- H2O + L-glutamine zwitterion <-> NH4(+) + L-glutamate in the intracellular. L-Glutamine amidohydrolase (EC 1.4.1.13, 1.4.7.1, 3.5.1.2, 3.5.1.38, 4.3.3.6, 6.3.5.4, 6.3.5.5), encoded by PAU_03288 or PAU_00179 or MetaCyc_GJQ0_3404_MONOMER or MetaCyc_GJQ0_578_MONOMER or MetaCyc_GJQ0_3769_MONOMER or MetaCyc_GJQ0_3770_MONOMER or MetaCyc_GJQ0_4492_MONOMER.
- H2O + NADP(+) + L-glutamate <-> H(+) + NH4(+) + 2-oxoglutarate + NADPH in the intracellular. L-Glutamate:NADP+ oxidoreductase (deaminating) (EC 1.4.1.13, 1.4.1.2, 1.4.1.3, 1.4.1.4), encoded by PAU_00106 or PAU_02766 or PAU_03647 or PAU_03648 or MetaCyc_GJQ0_112_MONOMER or MetaCyc_GJQ0_3769_MONOMER or MetaCyc_GJQ0_3770_MONOMER.
- H2O + NAD(+) + L-glutamate <-> H(+) + NADH(2-) + NH4(+) + 2-oxoglutarate in the intracellular. L-glutamate:NAD+ oxidoreductase (deaminating) (EC 1.4.1.2, 1.4.1.3, 1.4.1.4), encoded by PAU_00106 or PAU_02766 or PAU_03647 or PAU_03648 or MetaCyc_GJQ0_112_MONOMER.
- NH4(+) + D-glutamate <-> D-glutamine + H2O in the intracellular. D-Glutamine amidohydrolase (EC 3.5.1.2, 3.5.1.35, 3.5.1.38), encoded by PAU_03288.
- L-glutamate <-> D-glutamate in the intracellular. glutamate racemase (EC 5.1.1.3), encoded by PAU_04226 or MetaCyc_GJQ0_468_MONOMER or MetaCyc_GJQ0_4383_MONOMER.
- H(+) + ADP + phosphate + UDP-N-acetylmuramoyl-L-alanyl-D-glutamate(4-) <-> UDP-N-acetylmuramoyl-L-alaninate(3-) + ATP + D-glutamate in the intracellular. UDP-N-acetylmuramoyl-L-alanine:D-glutamate ligase(ADP-forming) (EC 6.3.2.9), encoded by PAU_01111 or MetaCyc_GJQ0_1156_MONOMER.
- H(+) + UDP-N-acetylmuramoyl-L-alaninate(3-) + ADP + phosphate <-> ATP + L-alanine zwitterion + UDP-N-acetyl-alpha-D-muramate in the intracellular. UDP-N-acetylmuramate:L-alanine ligase (ADP-forming) (EC 6.3.2.8), encoded by PAU_01114 or MetaCyc_GJQ0_1159_MONOMER.

Subsystem: D-Glutamine and D-glutamate metabolism